# Cell cycle organisation > cytokinesis > cell-plate formation > phragmoplastin-interacting factor (PHIP1)

Organism: Anthoceros agrestis
Source: MapMan bin assignment (PLAZA 5.0)

Genes assigned to this bin (1):
- AagrBONN_evm.TU.Sc2ySwM_368.1156

Identifier: 13.4.2.7
Parent bin: Cell cycle organisation > cytokinesis > cell-plate formation
